A KEGG organism pathway
Organism: Penicillium oxalicum (Eukaryotes > Fungi > Ascomycetes > Eurotiomycetes)
The steps and any description are KEGG's general ones. This genome's genes are matched to them by orthology.
Only part of this genome's gene assignments is listed here.

## Interactions and regulation (reference wiring, genes placed by orthology)
* Key: -> activation, -| inhibition, => induced expression, =| repressed expression, --- binding, -+- dissociation, ..> indirect effect, -/- lost interaction, ... state change.
* POX_b02335 [RAB5C]/POX_b02797 [RAB5C] --- POX_a00193 [PIK3C3]
* POX_d05318 [RAB7A] --- the complex of POX_b03346 [TUBA] + POX_c04109 [TUBB]
* POX_b03346 [TUBA] --- POX_c04109 [TUBB]

## Genes
* POX_a00193: Phosphatidylinositol 3-kinase [K00914; EC 2.7.1.137]
* POX_b02751: hypothetical protein [K00921; EC 2.7.1.150]
* POX_b02677: Repressible alkaline phosphatase [K01077; EC 3.1.3.1]
* POX_a00082: V-type proton ATPase catalytic subunit A [K02145; EC 7.1.2.2]
* POX_f07487: V-type proton ATPase subunit E [K02150]
* POX_e07135: V-type proton ATPase subunit F [K02151]
* POX_e07156: V-type proton ATPase subunit e [K02153]
* POX_a00182: V-type proton ATPase 16 kDa proteolipid subunit 2 [K02155]
* POX_g09037: Ras-related C3 botulinum toxin substrate 1 [K04392]
* POX_b03346: Tubulin alpha-1 chain [K07374]
* POX_c04109: beta-tubulin [K07375]
* POX_b02335: GTP-binding protein ypt5 [K07889]
* POX_b02797: Vacuolar protein sorting-associated protein 21 [K07889]
* POX_d05318: putative Ras-related protein Rab7 [K07897; EC 3.6.5.2]
* POX_a01337: Calnexin [K08054]
* POX_d04834: hypothetical protein [K08333; EC 2.7.11.1]
* POX_h09814: Vacuolar protein sorting-associated protein 30 [K08334]
* POX_b02495: Autophagy protein [K08339]
* POX_a00397: Protein transport protein SEC61 subunit alpha [K10956]
* POX_a01015: Vacuolar protein sorting-associated protein 27 [K12182]
* POX_a00641: hypothetical protein [K20181]
* POX_a01129: Vacuolar fusion protein mon1 [K20195]
* POX_d05454: hypothetical protein [K21249]

This pathway is Phagosome - Penicillium oxalicum.
KEGG pathway pou04145
Class: Cellular Processes > Transport and catabolism

Phagocytosis is the process of taking in relatively large particles by a cell, and is a central mechanism in the tissue remodeling, inflammation, and defense against infectious agents. A phagosome is formed when the specific receptors on the phagocyte surface recognize ligands on the particle surface. After formation, nascent phagosomes progressively acquire digestive characteristics. This maturation of phagosomes involves regulated interaction with the other membrane organelles, including recycling endosomes, late endosomes and lysosomes. The fusion of phagosomes and lysosomes releases toxic products that kill most bacteria and degrade them into fragments. However, some bacteria have strategies to escape the bactericidal mechanisms associated with phagocytosis and survive within host phagocytes.
